L-phenylalanine biosynthesis in Staphylococcus massiliensis S46

Class: Amino-acid biosynthesis. Proteins placed by automatic annotation (unreviewed entries).

Sub-pathway: phenylpyruvate from prephenate
Step 1 of 1: prephenate dehydratase (EC 4.2.1.51). Genes: C273_08686 (K9AHU8)
  prephenate + H(+) = 3-phenylpyruvate + CO2 + H2O [RHEA:21648]
